Pantothenate/CoA biosynthesis in Caproicibacterium amylolyticum LBM18003

Genome GCF_014467055.1 (Clostridia); 3 of 13 orthologous groups present.

- CoaBC, Phosphopantothenoylcysteine synthetase (COG0452; EC 4.1.1.36;EC 6.3.2.5): H6X83_RS10765 (WP_212506481.1, 400 aa)
- CoaD, Phosphopantetheine adenylyltransferase (COG0669; EC 2.7.7.3): H6X83_RS08260 (WP_212506023.1, 168 aa)
- CoaE, Dephospho-CoA kinase (COG0237; EC 2.7.1.24): H6X83_RS08375 (WP_212506045.1, 200 aa)
Not found in this genome: PanB (COG0413), PanE (COG1893), PanD (COG0853), GadA (COG0076), PanC (COG0414), aPPS (COG1701), CoaA (COG1072), PanK (COG5146), PoK (COG1829), CAB4 (COG1019)
